Acetyl-CoA biosynthesis in Brachyspira intermedia PWS/A

Class: Metabolic intermediate biosynthesis. Proteins placed by automatic annotation (unreviewed entries).

Sub-pathway: acetyl-CoA from acetate
Step 1 of 2: acetate kinase (EC 2.7.2.1). Genes: ackA (Bint_1716, G0EJ60)
  acetate + ATP = acetyl phosphate + ADP [RHEA:11352]
